One subsystem of Vibrio_splendidus_S43_bc38__testmultiplegenomes_RAST_fbamodel_SEED_model (TheMEMOLab/SalmonMicrobialGenomeAtlas_SMGA), a genome-scale metabolic model of Vibrio splendidus: 7 reactions and 7 genes.
The model file names no subsystems; reactions are grouped by the subsystem or pathway that their identifiers have in BiGG, VMH, KEGG or MetaCyc, so a group may be only a fragment of its pathway.

1. (2S,3S)-3-hydroxy-2-methylbutanoyl-CoA:NAD+ oxidoreductase, EC 1.1.1.178, 1.1.1.35
   NAD + 2-methyl-3-hydroxy-butyryl-CoA <-> NADH + H+ + 2-Methylacetoacetyl-CoA  (cytosol_0)
   Genes: Vibrio_splendidus_S43_bc38__testmultiplegenomes.RAST.CDS.18 or Vibrio_splendidus_S43_bc38__testmultiplegenomes.RAST.CDS.2403

2. acetyl CoA propanoyl CoA 2 C acetyltransferase, EC 2.3.1.16, 2.3.1.9
   Acetyl-CoA + Propionyl-CoA <-> CoA + 2-Methylacetoacetyl-CoA  (cytosol_0)
   Genes: Vibrio_splendidus_S43_bc38__testmultiplegenomes.RAST.CDS.17 or Vibrio_splendidus_S43_bc38__testmultiplegenomes.RAST.CDS.2404

3. L-Isoleucine:2-oxoglutarate aminotransferase, EC 2.6.1.42
   2-Oxoglutarate + L-Isoleucine <-> L-Glutamate + 3MOP  (cytosol_0)
   Genes: Vibrio_splendidus_S43_bc38__testmultiplegenomes.RAST.CDS.3240

4. L-Valine:2-oxoglutarate aminotransferase, EC 2.6.1.42, 2.6.1.6
   2-Oxoglutarate + L-Valine <-> L-Glutamate + 3-Methyl-2-oxobutanoate  (cytosol_0)
   Genes: Vibrio_splendidus_S43_bc38__testmultiplegenomes.RAST.CDS.3240

5. L-Leucine:2-oxoglutarate aminotransferase, EC 2.6.1.42, 2.6.1.6, 2.6.1.67
   2-Oxoglutarate + L-Leucine <-> L-Glutamate + 4MOP  (cytosol_0)
   Genes: Vibrio_splendidus_S43_bc38__testmultiplegenomes.RAST.CDS.3240

6. (S)-3-Hydroxyisobutyryl-CoA hydro-lyase, EC 4.2.1.17
   H2O + Methacrylyl-CoA <-> (S)-3-Hydroxyisobutyryl-CoA  (cytosol_0)
   Genes: Vibrio_splendidus_S43_bc38__testmultiplegenomes.RAST.CDS.4906 or Vibrio_splendidus_S43_bc38__testmultiplegenomes.RAST.CDS.4474 or Vibrio_splendidus_S43_bc38__testmultiplegenomes.RAST.CDS.18 or Vibrio_splendidus_S43_bc38__testmultiplegenomes.RAST.CDS.2403

7. (2S,3S)-3-Hydroxy-2-methylbutanoyl-CoA hydro-liase, EC 4.2.1.17
   2-methyl-3-hydroxy-butyryl-CoA <-> H2O + Tiglyl-CoA  (cytosol_0)
   Genes: Vibrio_splendidus_S43_bc38__testmultiplegenomes.RAST.CDS.4474 or Vibrio_splendidus_S43_bc38__testmultiplegenomes.RAST.CDS.4906 or Vibrio_splendidus_S43_bc38__testmultiplegenomes.RAST.CDS.2403 or Vibrio_splendidus_S43_bc38__testmultiplegenomes.RAST.CDS.18

Genes: Vibrio_splendidus_S43_bc38__testmultiplegenomes.RAST.CDS.18, Vibrio_splendidus_S43_bc38__testmultiplegenomes.RAST.CDS.2403, Vibrio_splendidus_S43_bc38__testmultiplegenomes.RAST.CDS.3240, Vibrio_splendidus_S43_bc38__testmultiplegenomes.RAST.CDS.4906, Vibrio_splendidus_S43_bc38__testmultiplegenomes.RAST.CDS.4474, Vibrio_splendidus_S43_bc38__testmultiplegenomes.RAST.CDS.17, Vibrio_splendidus_S43_bc38__testmultiplegenomes.RAST.CDS.2404

Subsystem: Valine, leucine and isoleucine degradation